# Propanoate metabolism - Apis florea (little honeybee)
KEGG pathway aflr00640
Organism: Apis florea (little honeybee) (Eukaryotes > Animals > Insects > Hymenoptera)
Projected from a reference pathway through KEGG orthologs, so not all of it need apply to this organism.
Class: Metabolism > Carbohydrate metabolism

Malonate semialdehyde pathway, propanoyl-CoA => acetyl-CoA (module M00013, complete in this genome):
1) Propanoyl-CoA <=> Propenoyl-CoA. Electron-transferring flavoprotein + Propanoyl-CoA <=> Reduced electron-transferring flavoprotein + Propenoyl-CoA (R04432, EC 1.3.8.1). Catalysed by butyryl-CoA dehydrogenase: Arc42 (100864255). Alternatively: Propanoyl-CoA + Oxygen <=> Propenoyl-CoA + Hydrogen peroxide (R12356, EC 1.3.3.6). Catalysed by acyl-CoA oxidase: LOC100863976 (100863976), LOC100870503 (100870503).
2) Propenoyl-CoA <=> 3-Hydroxypropionyl-CoA. 3-Hydroxypropionyl-CoA <=> Propenoyl-CoA + H2O (R03045, EC 4.2.1.17). Catalysed by enoyl-CoA hydratase: Echs1 (100867360); enoyl-CoA hydratase / long-chain 3-hydroxyacyl-CoA dehydrogenase: Mtpalpha (100869526).
3) 3-Hydroxypropionyl-CoA => 3-Hydroxypropanoate. 3-Hydroxypropanoate + CoA <=> 3-Hydroxypropionyl-CoA + H2O (R03158, EC 3.1.2.4). Catalysed by 3-hydroxyisobutyryl-CoA hydrolase: Hibch (100863095).
4) 3-Hydroxypropanoate <=> 3-Oxopropanoate. 3-Hydroxypropanoate + NAD+ <=> 3-Oxopropanoate + NADH + H+ (R01608, EC 1.1.1.59). Catalysed by 3-hydroxyisobutyrate/3-hydroxypropionate dehydrogenase: 100865678.
5) 3-Oxopropanoate => Acetyl-CoA. 3-Oxopropanoate + CoA + NAD+ <=> Acetyl-CoA + CO2 + NADH + H+ (R00705, EC 1.2.1.18, 1.2.1.27). Catalysed by malonate-semialdehyde dehydrogenase (acetylating) / methylmalonate-semialdehyde dehydrogenase: 100865078. Alternatively: 3-Oxopropanoate + CoA + NADP+ <=> Acetyl-CoA + CO2 + NADPH + H+ (R00706, EC 1.2.1.18). Catalysed by malonate-semialdehyde dehydrogenase (acetylating) / methylmalonate-semialdehyde dehydrogenase: 100865078.

Further reactions:
- Propanoyl-CoA <=> Propionyladenylate. Propionyladenylate + CoA <=> AMP + Propanoyl-CoA (R00926, EC 6.2.1.1, 6.2.1.17). Catalysed by acetyl-CoA synthetase: AcCoAS (100871894); propionyl-CoA synthetase: LOC100870651 (100870651).
- Propionyladenylate <=> Propanoate. ATP + Propanoate <=> Diphosphate + Propionyladenylate (R01354, EC 6.2.1.1, 6.2.1.17). Catalysed by acetyl-CoA synthetase: AcCoAS; propionyl-CoA synthetase: LOC100870651.
- Thiamin diphosphate + 2-Oxobutanoate => 2-(alpha-Hydroxypropyl)thiamine diphosphate. 2-Oxobutanoate + Thiamin diphosphate <=> 2-(alpha-Hydroxypropyl)thiamine diphosphate + CO2 (R10996, EC 1.2.4.4). Catalysed by 2-oxoisovalerate dehydrogenase E1 component subunit alpha: BckdhA (100870835); 2-oxoisovalerate dehydrogenase E1 component subunit beta: BckdhB (100866615).
- 2-(alpha-Hydroxypropyl)thiamine diphosphate + Enzyme N6-(lipoyl)lysine <=> Enzyme N6-(S-propyldihydrolipoyl)lysine + Thiamin diphosphate (R10997, EC 1.2.4.4). Catalysed by 2-oxoisovalerate dehydrogenase E1 component subunit alpha: BckdhA; 2-oxoisovalerate dehydrogenase E1 component subunit beta: BckdhB.
- Enzyme N6-(S-propyldihydrolipoyl)lysine => Enzyme N6-(dihydrolipoyl)lysine + Propanoyl-CoA. Propanoyl-CoA + Enzyme N6-(dihydrolipoyl)lysine <=> CoA + Enzyme N6-(S-propyldihydrolipoyl)lysine (R10998, EC 2.3.1.168). Catalysed by 2-oxoisovalerate dehydrogenase E2 component (dihydrolipoyl transacylase): Dbct (100863757).
- Enzyme N6-(dihydrolipoyl)lysine => Enzyme N6-(lipoyl)lysine. Enzyme N6-(dihydrolipoyl)lysine + NAD+ <=> Enzyme N6-(lipoyl)lysine + NADH + H+ (R07618, EC 1.8.1.4). Catalysed by dihydrolipoyl dehydrogenase: 100864629, 105737005.
- beta-Alanine <=> 3-Oxopropanoate. beta-Alanine + 2-Oxoglutarate <=> 3-Oxopropanoate + L-Glutamate (R00908, EC 2.6.1.19). Catalysed by 4-aminobutyrate aminotransferase / (S)-3-amino-2-methylpropionate transaminase: 100862928, Gabat (100865922).
- Acetyl-CoA => Malonyl-CoA. ATP + Acetyl-CoA + HCO3- <=> ADP + Orthophosphate + Malonyl-CoA (R00742, EC 6.4.1.2). Catalysed by acetyl-CoA carboxylase / biotin carboxylase 1: ACC (100863077).
- Malonyl-CoA => Acetyl-CoA. Malonyl-CoA <=> Acetyl-CoA + CO2 (R00233, EC 4.1.1.9). Catalysed by malonyl-CoA decarboxylase: 105736752.
- (S)-Methylmalonate semialdehyde => Propanoyl-CoA. (S)-Methylmalonate semialdehyde + CoA + NAD+ <=> Propanoyl-CoA + CO2 + NADH + H+ (R00935, EC 1.2.1.27). Catalysed by malonate-semialdehyde dehydrogenase (acetylating) / methylmalonate-semialdehyde dehydrogenase: 100865078.
- Succinate <=> Succinyl-CoA. GTP + Succinate + CoA <=> GDP + Orthophosphate + Succinyl-CoA (R00432, EC 6.2.1.4). Catalysed by succinyl-CoA synthetase alpha subunit: Scsalpha1 (100864521); succinyl-CoA synthetase beta subunit: 100865122.
- 2-Hydroxybutanoic acid <=> 2-Oxobutanoate. 2-Hydroxybutanoic acid + NAD+ <=> 2-Oxobutanoate + NADH + H+ (R01000, EC 1.1.1.27). Catalysed by L-lactate dehydrogenase: 100865784, 100866030, 100868571, 105735210.

Modules complete in this genome:
- Malonate semialdehyde pathway, propanoyl-CoA => acetyl-CoA (M00013)
